Glycosylphosphatidylinositol-anchor biosynthesis in Streptomyces kasugaensis

Class: Glycolipid biosynthesis. Proteins placed by automatic annotation (unreviewed entries).

Other members. Genes: EYS09_37820 (A0A4V2JHH0), EYS09_34245 (A0A4V2JHM5), EYS09_03165 (A0A4V2JJ46)
